AGORA2 Enterobacter asburiae LF7a: Fatty acid oxidation
Organism: Enterobacter asburiae LF7a
10 reactions and 8 genes.

1. acetyl-CoA C-acyltransferase (butanoyl-CoA) (r), EC 2.3.1.16
   Acetyl-CoA + Butanoyl-CoA ⇌ 3-Oxohexanoyl-CoA + CoA  (cytosol)
   Genes: (g.27062.CDS.4635 or g.27062.CDS.3102 or g.27062.CDS.3633 or g.27062.CDS.2722) or (g.27062.CDS.2722 or g.27062.CDS.3633 or g.27062.CDS.3102 or g.27062.CDS.4635)

2. acetyl-CoA C-acyltransferase (hexanoyl-CoA) (r), EC 2.3.1.16
   Acetyl-CoA + Hexanoyl-CoA (n-C6:0CoA) ⇌ 3-Oxooctanoyl-CoA + CoA  (cytosol)
   Genes: g.27062.CDS.4635 or g.27062.CDS.3102 or g.27062.CDS.3633 or g.27062.CDS.2722

3. acetyl-CoA C-acyltransferase (octanoyl-CoA) (r), EC 2.3.1.16
   Acetyl-CoA + Octanoyl-CoA (n-C8:0CoA) ⇌ 3-Oxodecanoyl-CoA + CoA  (cytosol)
   Genes: g.27062.CDS.3633 or g.27062.CDS.3102 or g.27062.CDS.4635 or g.27062.CDS.2722

4. acetyl-CoA C-acyltransferase (decanoyl-CoA) (r), EC 2.3.1.16
   Acetyl-CoA + Decanoyl-CoA (n-C10:0CoA) ⇌ 3-Oxododecanoyl-CoA + CoA  (cytosol)
   Genes: g.27062.CDS.2722 or g.27062.CDS.3633 or g.27062.CDS.3102 or g.27062.CDS.4635

5. acetyl-CoA C-acyltransferase (dodecanoyl-CoA) (r), EC 2.3.1.16
   Acetyl-CoA + Dodecanoyl-CoA (n-C12:0CoA) ⇌ 3-Oxotetradecanoyl-CoA + CoA  (cytosol)
   Genes: g.27062.CDS.4635 or g.27062.CDS.3633 or g.27062.CDS.3102 or g.27062.CDS.2722

6. acetyl-CoA C-acyltransferase (tetradecanoyl-CoA) (r), EC 2.3.1.16
   Acetyl-CoA + Tetradecanoyl-CoA (n-C14:0CoA) ⇌ 3-oxopalmitoyl-CoA(4-) + CoA  (cytosol)
   Genes: g.27062.CDS.2722 or g.27062.CDS.3102 or g.27062.CDS.3633 or g.27062.CDS.4635

7. Acetyl Coenzyme A Carboxylase, EC 6.4.1.2
   Acetyl-CoA + ATP + Bicarbonate → ADP + H+ + Malonyl-CoA + phosphate  (cytosol)
   Genes: 640513.3.peg.1419

8. Malonyl Coenzyme A-Acp Transacylase, EC 2.3.1.85
   acyl carrier protein + Malonyl-CoA ⇌ CoA + Malonyl-[acyl-carrier protein]  (cytosol)
   Genes: 640513.3.peg.1419

9. fatty-acyl-ACP hydrolase, EC 3.1.2.21
   H2O + Octanoyl-ACP (n-C8:0ACP) → acyl carrier protein + H+ + octanoate (n-C8:0)  (cytosol)
   Genes: g.27062.CDS.3213

10. Acetyl Coenzyme A Acp Transacylase, EC 2.3.1.38
   acyl carrier protein + Acetyl-CoA ⇌ Acetyl-ACP + CoA  (cytosol)
   Genes: g.27062.CDS.1775 and g.27062.CDS.1626